Malonyl-CoA biosynthesis in Dissoconium aciculare CBS 342.82

Class: Lipid metabolism. Proteins placed by automatic annotation (unreviewed entries).

Sub-pathway: malonyl-CoA from acetyl-CoA
Step 1 of 1: biotin carboxylase (EC 6.3.4.14); acetyl-CoA carboxylase (EC 6.4.1.2). Genes: K489DRAFT_381269 (A0A6J3M384)
  N(6)-biotinyl-L-lysyl-[protein] + hydrogencarbonate + ATP = N(6)-carboxybiotinyl-L-lysyl-[protein] + ADP + phosphate + H(+) [RHEA:13501]
  hydrogencarbonate + acetyl-CoA + ATP = malonyl-CoA + ADP + phosphate + H(+) [RHEA:11308]
